Valine, leucine and isoleucine degradation in unclassified Lachnospiraceae (metagenomic species pangenome msp_1527)
Subsystem of Gut microbiome atlas model msp_1527, a genome-scale metabolic model of unclassified Lachnospiraceae (metagenomic species pangenome msp_1527). It holds 5 reactions.
The model file names no subsystems; reactions are grouped by the subsystem or pathway that their identifiers have in BiGG, VMH, KEGG or MetaCyc, so a group may be only a fragment of its pathway.

1. L-Leucine:2-oxoglutarate aminotransferase (rxn00806), EC 2.6.1.42, 2.6.1.6, 2.6.1.67
   2-Oxoglutarate + L-Leucine <-> L-Glutamate + 4MOP  (cytosol)

2. L-Valine:2-oxoglutarate aminotransferase (rxn00903), EC 2.6.1.42, 2.6.1.6
   2-Oxoglutarate + L-Valine <-> L-Glutamate + 3-Methyl-2-oxobutanoate  (cytosol)

3. L-Isoleucine:2-oxoglutarate aminotransferase (rxn01575), EC 2.6.1.42
   2-Oxoglutarate + L-Isoleucine <-> L-Glutamate + 3MOP  (cytosol)

4. Propanoyl-CoA:carbon-dioxide ligase (ADP-forming) (rxn01355), EC 6.4.1.3
   ATP + Propionyl-CoA + H2CO3 -> ADP + Phosphate + H+ + D-methylmalonyl-CoA  (cytosol)

5. (S)-Methylmalonate semialdehyde:NAD+ oxidoreductase (rxn02729), EC 1.2.1.3
   H2O + NAD + 3-Oxo-2-methylpropanoate -> NADH + 2 H+ + Methylmalonate  (cytosol)